EMBL GEMs Wenzhouxiangella marina KCTC 42284: Tyrosine metabolism
Organism: Wenzhouxiangella marina KCTC 42284
6 reactions and 3 genes.
The model file names no subsystems; reactions are grouped by the subsystem or pathway that their identifiers have in BiGG, VMH, KEGG or MetaCyc, so a group may be only a fragment of its pathway.

1. 4 Hydroxyphenylpyruvateoxygen oxidoreductase, EC 1.13.11.27
   3-(4-Hydroxyphenyl)pyruvate + O2 -> CO2 + Homogentisate  (cytosol)
   Genes: WP_049726233.1

2. Homogentisateoxygen 1 2 oxidoreductase  decyclizing, EC 1.13.11.5
   O2 + Homogentisate -> H+ + 4 Maleylacetoacetate  (cytosol)

3. Maleylacetoacetate isomerase, EC 5.2.1.2
   4 Maleylacetoacetate -> 4 Fumarylacetoacetate  (cytosol)
   Genes: WP_049727083.1

4. Fumarylacetoacetase, EC 3.7.1.2
   H2O + 4 Fumarylacetoacetate -> Acetoacetate + Fumarate + H+  (cytosol)

5. 2-hydroxyhepta-2,4-diene-1,7-dioate isomerase
   2-Hydroxyhepta-2-4-dienedioate <-> 2-Oxohept-3-ene-1,7-dioate  (cytosol)
   Genes: WP_049725486.1

6. 2-oxo-hept-3-ene-1,7-dioate hydratase, EC 4.2.1.-
   H2O + 2-Oxohept-3-ene-1,7-dioate -> 2,4-Dihydroxyhept-2-enedioate  (cytosol)